Urea cycle in Gemmobacter caeni

Class: Nitrogen metabolism. Proteins placed by automatic annotation (unreviewed entries).

Sub-pathway: L-ornithine and urea from L-arginine
Step 1 of 1: arginase (EC 3.5.3.1). Genes: C8N34_11367 (A0A2T6AU26), C8N34_10970 (A0A2T6AXL7)
  L-arginine + H2O = urea + L-ornithine [RHEA:20569]
